Organism: Saccharopolyspora elongata. Proteins placed by automatic annotation (unreviewed entries).

Sub-pathway: 2,5-dioxopentanoate from D-glucarate
Step 2 of 2: 5-dehydro-4-deoxyglucarate dehydratase (EC 4.2.1.41). Genes: kdgD (E1288_37350, A0A4R4Y538), kdgD (E1288_10360, A0A4R4Z4Y8)
  5-dehydro-4-deoxy-D-glucarate + H(+) = 2,5-dioxopentanoate + CO2 + H2O [RHEA:24608]

Pathway: D-glucarate degradation (carbohydrate acid metabolism) in Saccharopolyspora elongata.
